# Protein homeostasis > ubiquitin-proteasome system > 26S proteasome > 19S regulatory particle > base subcomplex > regulatory component RPT4

Organism: Physcomitrium patens
Source: MapMan bin assignment (MapMan store resource 542)

Genes assigned to this bin (3):
- pp3c12_8530v3.1
- pp3c3_23650v3.1
- pp3c4_15180v3.1

Identifier: 19.2.5.2.1.4
Parent bin: Protein homeostasis > ubiquitin-proteasome system > 26S proteasome > 19S regulatory particle > base subcomplex
